Organism: Victivallis vadensis. Proteins placed by automatic annotation (unreviewed entries).

Sub-pathway: phenylpyruvate from prephenate
Step 1 of 1: prephenate dehydratase (EC 4.2.1.51); chorismate mutase (EC 5.4.99.5). Genes: C8D82_12658 (A0A2U1AQ47)
  prephenate + H(+) = 3-phenylpyruvate + CO2 + H2O [RHEA:21648]
  chorismate = prephenate [RHEA:13897]

Pathway: L-phenylalanine biosynthesis (amino-acid biosynthesis) in Victivallis vadensis.
